Cysteine biosynthesis in Aeromonas salmonicida sub salmonicida A449

Genome GCF_000196395.1 (Gammaproteobacteria); 6 of 8 orthologous groups present.

- CysN, Sulfate adenylyltransferase large subunit (COG2895; EC 2.7.7.4): ASA_RS17495 (WP_005318771.1, 471 aa)
  sulfate + ATP + H(+) = adenosine 5'-phosphosulfate + diphosphate
- CysC, Adenylylsulfate kinase (COG0529; EC 2.7.1.25): ASA_RS17485 (WP_005318774.1, 196 aa)
  adenosine 5'-phosphosulfate + ATP = 3'-phosphoadenylyl sulfate + ADP + H(+)
- CysH, Phosphoadenylyl sulfate (PAPS) reductase (COG0175; EC 1.8.4.8): ASA_RS04770 (WP_005317726.1, 260 aa), ASA_RS17500 (WP_005318769.1, 317 aa), ASA_RS21970 (WP_043774310.1, 367 aa), ASA_RS22380 (WP_011899371.1, 816 aa)
  [thioredoxin]-disulfide + sulfite + adenosine 3',5'-bisphosphate + 2 H(+) = [thioredoxin]-dithiol + 3'-phosphoadenylyl sulfate
- CysJ, Sulfite reductase alpha subunit (flavoprotein) (COG0369; EC 1.8.1.2): ASA_RS15760 (WP_005312037.1, 146 aa)
  hydrogen sulfide + 3 NADP(+) + 3 H2O = sulfite + 3 NADPH + 4 H(+)
- CysE, Serine acetyltransferase (COG1045; EC 2.3.1.30): ASA_RS20785 (WP_011899226.1, 259 aa)
  L-serine + acetyl-CoA = O-acetyl-L-serine + CoA
- CysK, Cysteine synthase (COG0031; EC 2.5.1.47): ASA_RS14280 (WP_011898927.1, 304 aa), ASA_RS15220 (WP_005312371.1, 322 aa)
  O-acetyl-L-serine + hydrogen sulfide = L-cysteine + acetate
Not found in this genome: MET3 (COG2046), CysI (COG0155)
